Glycerol degradation via glycerol kinase pathway in Candidatus Regiella insecticola 5.15

Class: Polyol metabolism. Proteins placed by automatic annotation (unreviewed entries).

Sub-pathway: sn-glycerol 3-phosphate from glycerol
Step 1 of 1: glycerol kinase (EC 2.7.1.30). Genes: glpK (Rin_00018530, G2H1B1)
  glycerol + ATP = sn-glycerol 3-phosphate + ADP + H(+) [RHEA:21644]
